Type II secretion/Type IV pili in Terrisporobacter hibernicus MCA3

Genome GCF_020809405.1 (Clostridia); 6 of 27 orthologous groups present.

- GspE, Type II secretion system/type IV pilus assembly ATPase GspE/PulE/PilB (COG2804): JW646_RS07695 (WP_228417176.1, 463 aa)
- GspF, Type II secretion system/type IV pilus membrane platform protein GspF/PulF/PilC (COG1459): JW646_RS07690 (WP_228417173.1, 392 aa)
- GspO, Type II secretion system/type IV prepilin peptidase GspO/PulO/PilD (COG1989): JW646_RS08285 (WP_228417255.1, 204 aa)
- GspO, Type II secretion system/type IV prepilin peptidase GspO/PulO/PilD (COG2165): JW646_RS07685 (WP_148557044.1, 123 aa)
- PilF, Type IV pilus assembly pilotin PilF, contains TPR repeats (COG3063): JW646_RS11120 (WP_074919904.1, 497 aa)
- PilT, Type IV pilus retraction ATPase PilT/PilU (COG2805): JW646_RS08290 (WP_228417257.1, 353 aa)
Not found in this genome: EpsS (COG6003), FimT (COG4970), GspC (COG3031), GspD (COG1450), GspL (COG4972), GspM (COG3166), GspN (COG6001), GspS (COG6002), ComE (COG4796), PulJ (COG4795), PilO (COG3167), FimV (COG3170), PilA (COG4969), PilE (COG4968), PilJ (COG6004), PilV (COG4967), PilW (COG4966), PilX (COG4726), PilY1 (COG3419), PilX2 (COG6006), PilY2 (COG6005)
